Organism: Olea europaea
Source: MapMan bin assignment (PLAZA 5.0)

Factor (3):
Oeu036976.1, Oeu014279.1, Oeu053086.3

Factor (1):
Oeu060859.1

Factor (1):
Oeu047906.1

MapMan bin: Protein biosynthesis > ribosome biogenesis > small ribosomal subunit (SSU) > SSU processome > pre-40S ribosomal subunit nuclear assembly > UtpA module
Identifier: 17.1.3.2.1.2
Parent bin: Protein biosynthesis > ribosome biogenesis > small ribosomal subunit (SSU) > SSU processome > pre-40S ribosomal subunit nuclear assembly
Child terms with annotated genes: Protein biosynthesis > ribosome biogenesis > small ribosomal subunit (SSU) > SSU processome > pre-40S ribosomal subunit nuclear assembly > UtpA module > assembly factor (UTP4/PCN) (3); Protein biosynthesis > ribosome biogenesis > small ribosomal subunit (SSU) > SSU processome > pre-40S ribosomal subunit nuclear assembly > UtpA module > assembly factor (UTP10) (1); Protein biosynthesis > ribosome biogenesis > small ribosomal subunit (SSU) > SSU processome > pre-40S ribosomal subunit nuclear assembly > UtpA module > assembly factor (SWA1) (1)
